Glycerol degradation via glycerol kinase pathway in Companilactobacillus zhachilii

Class: Polyol metabolism. Proteins placed by automatic annotation (unreviewed entries).

Sub-pathway: sn-glycerol 3-phosphate from glycerol
Step 1 of 1: glycerol kinase (EC 2.7.1.30). Genes: glpK (D1B17_09995, A0A386PSD7), glpK (D1B17_09990, A0A386PWK7)
  glycerol + ATP = sn-glycerol 3-phosphate + ADP + H(+) [RHEA:21644]
